Organism: Wallemia mellicola CBS 633.66. Proteins placed by automatic annotation (unreviewed entries).

Other members. Genes: WALSEDRAFT_58547 (I4Y798)

Pathway: biotin biosynthesis (cofactor biosynthesis) in Wallemia mellicola CBS 633.66.
